# RNA processing > organelle machinery > pre-mRNA splicing > plastidial RNA splicing > group-II intron splicing > splicing factor (PBF2)

Organism: Sequoiadendron giganteum
Source: MapMan bin assignment (PLAZA 5.0)

Genes assigned to this bin (1):
- SEGI_31150

Identifier: 16.11.4.1.1.12
Parent bin: RNA processing > organelle machinery > pre-mRNA splicing > plastidial RNA splicing > group-II intron splicing
